Methylglyoxal Metabolism in Corynebacterium sphenisci DSM 44792
Subsystem of EMBL GEMs Corynebacterium sphenisci DSM 44792, a genome-scale metabolic model of Corynebacterium sphenisci DSM 44792. It holds 4 reactions and 4 genes.
The model file names no subsystems; reactions are grouped by the subsystem or pathway that their identifiers have in BiGG, VMH, KEGG or MetaCyc, so a group may be only a fragment of its pathway.

reaction | equation | compartment | EC | gene rule | PMID
Hydroxyacylglutathione hydrolase | H2O + (R)-S-Lactoylglutathione => Reduced glutathione + H+ + D-Lactate | cytosol | 3.1.2.6 | WP_075693828.1 or WP_075693859.1 | -
Lacaldehyde reductase (R-propane-1,2-diol forming) | H+ + D-Lactaldehyde + NADH <=> (R)-Propane-1,2-diol + NAD+ | cytosol | 1.1.1.77 | - | -
Methylglyoxal synthase | Dihydroxyacetone phosphate => Methylglyoxal + Phosphate | cytosol | 4.2.3.3 | none (spontaneous) | -
Aldose reductase (methylglyoxal) | H+ + Methylglyoxal + NADPH => Acetol + NADP+ | cytosol | 1.1.1.- | WP_075692013.1 or WP_075692807.1 | -

Genes: WP_075692013.1, WP_075692807.1, WP_075693828.1, WP_075693859.1